Aromatic Acid Breakdown in Mycobacterium marinum E11
Subsystem of EMBL GEMs Mycobacterium marinum E11, a genome-scale metabolic model of Mycobacterium marinum E11. It holds 3 reactions and 3 genes.
The model file names no subsystems; reactions are grouped by the subsystem or pathway that their identifiers have in BiGG, VMH, KEGG or MetaCyc, so a group may be only a fragment of its pathway.

- H+ [periplasm] + 3 Hydroxyphenylacetic acid [periplasm] → H+ [cytosol] + 3 Hydroxyphenylacetic acid [cytosol]. HPA permease, encoded by WP_020731718.1 or MMARE11_RS02780.
- H+ + NADH + O2 + 3 Hydroxyphenylacetic acid → H2O + NAD+ + 3-4-Dihydroxyphenylacetate in the cytosol. HPA monooxygenase (EC 1.14.14.9), no gene assigned.
- Phenylacetic acid [extracellular space] ⇌ Phenylacetic acid [periplasm]. Phenylacetic acid transport via outer membrane porin, encoded by MMARE11_RS12575.